7,8-dihydroneopterin triphosphate biosynthesis in Butyrivibrio fibrisolvens

Class: Cofactor biosynthesis. Proteins placed by automatic annotation (unreviewed entries).

Sub-pathway: 7,8-dihydroneopterin triphosphate from GTP
Step 1 of 1: GTP cyclohydrolase I (EC 3.5.4.16). Genes: folE (CPT75_18600, A0A1H9TN14)
  GTP + H2O = 7,8-dihydroneopterin 3'-triphosphate + formate + H(+) [RHEA:17473]
